Methionine Metabolism in Psychrobacter phenylpyruvicus DSM 7000 NBRC 102152
Subsystem of EMBL GEMs Psychrobacter phenylpyruvicus DSM 7000 NBRC 102152, a genome-scale metabolic model of Psychrobacter phenylpyruvicus DSM 7000 NBRC 102152. It holds 12 reactions and 12 genes.
The model file names no subsystems; reactions are grouped by the subsystem or pathway that their identifiers have in BiGG, VMH, KEGG or MetaCyc, so a group may be only a fragment of its pathway.

1. Cystathionine b-lyase, EC 4.4.1.8
   L-Cystathionine + H2O => L-Homocysteine + Ammonium + Pyruvate  (cytosol)
   Genes: WP_028857767.1

2. Adenosylhomocysteinase, EC 3.3.1.1
   S-Adenosyl-L-homocysteine + H2O <=> Adenosine + L-Homocysteine  (cytosol)
   Genes: WP_028858460.1

3. Methionine synthase, EC 2.1.1.13
   5-Methyltetrahydrofolate + L-Homocysteine => H+ + L-Methionine + 5,6,7,8-Tetrahydrofolate  (cytosol)
   Genes: WP_028859367.1 or WP_051584518.1

4. Methionine adenosyltransferase, EC 2.5.1.6
   ATP + H2O + L-Methionine => S-Adenosyl-L-methionine + Phosphate + Diphosphate  (cytosol)
   Genes: WP_028858494.1

5. Cytosine 5 methyltransferase, EC 2.1.1.37
   S-Adenosyl-L-methionine + Cytosine <=> S-Adenosyl-L-homocysteine + H+ + 5-Methylcytosine  (cytosol)

6. Methionine oxidation (spontaneous)
   Hydrogen peroxide + L-Methionine => H2O + L-Methionine Sulfoxide  (cytosol)
   Genes: none (spontaneous)

7. L-methionine-S-oxide reductase, EC 1.8.4.14
   L-Methionine Sulfoxide + Reduced thioredoxin => H2O + L-Methionine + Oxidized thioredoxin  (cytosol)
   Genes: WP_028859084.1 or WP_051584312.1 or (WP_028859084.1 and WP_028859582.1)

8. Methionine oxidation 2 (spontaneous)
   Hydrogen peroxide + L-Methionine => H2O + L-methionine-R-sulfoxide  (cytosol)
   Genes: none (spontaneous)

9. L-methionine-R-sulfoxide reductase, EC 1.8.4.14
   L-methionine-R-sulfoxide + Reduced thioredoxin => H2O + L-Methionine + Oxidized thioredoxin  (cytosol)
   Genes: WP_028859487.1 or WP_051584312.1 or (WP_028859487.1 and WP_028859582.1)

10. METS, EC 2.1.1.13
   5-Methyltetrahydrofolate + L-Homocysteine => L-Methionine + 5,6,7,8-Tetrahydrofolate  (cytosol)
   Genes: WP_028859367.1 or WP_051584518.1

11. Homoserine O trans acetylase, EC 2.3.1.31
   Acetyl-CoA + L-Homoserine <=> Coenzyme A + O Acetyl L homoserine  (cytosol)
   Genes: WP_028858677.1 and WP_037031791.1

12. O acetylhomoserine  thiol  lyase, EC 2.5.1.49
   Hydrogen sulfide + O Acetyl L homoserine => Acetate + H+ + L-Homocysteine  (cytosol)
   Genes: WP_028859736.1

Genes: WP_028858460.1, WP_028859736.1, WP_028857767.1, WP_028858677.1, WP_037031791.1, WP_028858494.1, WP_028859367.1, WP_051584518.1, WP_028859084.1, WP_051584312.1, WP_028859582.1, WP_028859487.1